L-tryptophan biosynthesis in Natrinema pallidum

Class: Amino-acid biosynthesis. Proteins placed by automatic annotation (unreviewed entries).

Sub-pathway: L-tryptophan from chorismate
Step 1 of 5: anthranilate synthase (EC 4.1.3.27). Genes: trpE (FGF80_05100, A0A4P9TD35), pabB (FGF80_14520, A0A4P9TK92)
  chorismate + L-glutamine = anthranilate + pyruvate + L-glutamate + H(+) [RHEA:21732]
Step 2 of 5: anthranilate phosphoribosyltransferase (EC 2.4.2.18). Genes: trpD (FGF80_05090, A0A4P9TD46)
  N-(5-phospho-beta-D-ribosyl)anthranilate + diphosphate = 5-phospho-alpha-D-ribose 1-diphosphate + anthranilate [RHEA:11768]
Step 3 of 5: phosphoribosylanthranilate isomerase (EC 5.3.1.24). Genes: trpF (FGF80_05095, A0A4P9TDG3)
  N-(5-phospho-beta-D-ribosyl)anthranilate = 1-(2-carboxyphenylamino)-1-deoxy-D-ribulose 5-phosphate [RHEA:21540]
Step 4 of 5: indole-3-glycerol-phosphate synthase (EC 4.1.1.48). Genes: trpC (FGF80_14875, A0A4P9THM7)
  1-(2-carboxyphenylamino)-1-deoxy-D-ribulose 5-phosphate + H(+) = (1S,2R)-1-C-(indol-3-yl)glycerol 3-phosphate + CO2 + H2O [RHEA:23476]
Step 5 of 5: tryptophan synthase (EC 4.2.1.20). Genes: trpB (FGF80_08125, A0A4P9TGF2), trpB (FGF80_14880, A0A4P9THW5), trpA (FGF80_14885, A0A4P9TKE7)
  (1S,2R)-1-C-(indol-3-yl)glycerol 3-phosphate + L-serine = D-glyceraldehyde 3-phosphate + L-tryptophan + H2O [RHEA:10532]

Not placed at a step:
Member: isochorismate synthase (EC 5.4.4.2). Genes: FGF80_10375 (A0A4P9TFM4)
  chorismate = isochorismate [RHEA:18985]
